AGORA2 Megasphaera elsdenii DSM 20460: Glycerophospholipid metabolism
Organism: Megasphaera elsdenii DSM 20460
141 reactions and 14 genes.
Reactions are grouped by the subsystem they have in other AGORA2 strains.

1. S-adenosylhomocysteine nucleosidase, EC 3.2.2.9
   S-Adenosyl-L-homocysteine + H2O -> Adenine + S-Ribosyl-L-homocysteine  (cytoplasm)

2. 14-methyl-hexa-decanoyl-ACP[acyl-carrier-protein] transferase, EC 2.3.1.180
   14-methyl-hexa-decanoyl-ACP + CoA <-> acyl carrier protein + fa12coa,Anteiso-C17:0 CoA Anteisoheptadecanoyl-CoA  (cytoplasm)
   Genes: g.28311.CDS.907
   MetaNetX MNXR53361

3. 2-methylbutanoyl-CoA[acyl-carrier-protein] transferase, EC 2.3.1.180
   2-methylbutanoyl-CoA(4-) + acyl carrier protein <-> 2-methylbutanoyl-ACP,2-methylbutyryl-ACP + CoA  (cytoplasm)
   Genes: g.28311.CDS.907
   MetaNetX MNXR53357

4. 12-methyl-tetra-decanoyl-ACP[acyl-carrier-protein] transferase, EC 2.3.1.180
   12-methyl-tetra-decanoyl-ACP + CoA <-> acyl carrier protein + fa4coa,Anteiso-C15:0 CoA Anteisopentadecanoyl-CoA  (cytoplasm)
   Genes: g.28311.CDS.907
   MetaNetX MNXR53360

5. 2-methylpropionyl-CoA[acyl-carrier-protein] transferase, EC 2.3.1.180
   acyl carrier protein + isobutyryl-CoA(4-) <-> 2-methylpropionyl-ACP,isobutyryl-ACP + CoA  (cytoplasm)
   Genes: g.28311.CDS.907
   MetaNetX MNXR53359

6. 14-methyl-pentadecanoyl-ACP[acyl-carrier-protein] transferase, EC 2.3.1.180
   14-methyl-pentadecanoyl-ACP + CoA <-> acyl carrier protein + fa6coa,Iso-C16:0 CoA Isohexadecanoyl-CoA  (cytoplasm)
   Genes: g.28311.CDS.907
   MetaNetX MNXR53365

7. 15-methyl-hexa-decanoyl-ACP[acyl-carrier-protein] transferase, EC 2.3.1.180
   15-methyl-hexa-decanoyl-ACP + CoA <-> acyl carrier protein + fa11coa, Iso-C17:0 CoA Isoheptadecanoyl-CoA  (cytoplasm)
   Genes: g.28311.CDS.907
   MetaNetX MNXR53363

8. 13-methyl-tetra-decanoyl-ACP[acyl-carrier-protein] transferase, EC 2.3.1.180
   13-methyl-tetra-decanoyl-ACP + CoA <-> acyl carrier protein + fa3coa,Iso-C15:0 CoA Isopentadecanoyl-CoA  (cytoplasm)
   Genes: g.28311.CDS.907
   MetaNetX MNXR53362

9. 12-methyl-tridecanoyl-ACP[acyl-carrier-protein] transferase, EC 2.3.1.180
   12-methyl-tridecanoyl-ACP + CoA <-> acyl carrier protein + fa1coa,Iso-C14:0 CoA Isotetradecanoyl-CoA  (cytoplasm)
   Genes: g.28311.CDS.907
   MetaNetX MNXR53364

10. 3-methylbutanoyl-CoA[acyl-carrier-protein] transferase, EC 2.3.1.180
   acyl carrier protein + Isovaleryl-CoA <-> 3-methylbutanoyl-ACP,isovaleryl-ACP + CoA  (cytoplasm)
   Genes: g.28311.CDS.907
   MetaNetX MNXR53358

11. hexadecanoyl-ACP[acyl-carrier-protein] transferase, EC 2.3.1.180
   CoA + Palmitoyl-ACP (n-C16:0ACP) <-> acyl carrier protein + Palmitoyl-CoA (n-C16:0CoA)  (cytoplasm)
   Genes: g.28311.CDS.907
   MetaNetX MNXR78083

12. stearyl-ACP[acyl-carrier-protein] transferase, EC 2.3.1.180
   CoA + Octadecanoyl-ACP (n-C18:0ACP) <-> acyl carrier protein + Stearoyl-CoA (n-C18:0CoA)  (cytoplasm)
   Genes: g.28311.CDS.907
   MetaNetX MNXR53368

13. tetradecanoyl-ACP[acyl-carrier-protein] transferase, EC 2.3.1.180
   CoA + Myristoyl-ACP (n-C14:0ACP) <-> acyl carrier protein + Tetradecanoyl-CoA (n-C14:0CoA)  (cytoplasm)
   Genes: g.28311.CDS.907
   MetaNetX MNXR53366

14. myristoyl-1-acylglycerol-3-phosphate O-acyltransferase, EC 2.3.1.51
   1-tetradecanoyl-sn-glycerol 3-phosphate + Tetradecanoyl-CoA (n-C14:0CoA) -> CoA + 1,2-ditetradecanoyl-sn-glycerol 3-phosphate  (cytoplasm)
   Genes: g.28311.CDS.1897
   MetaNetX MNXR94333

15. CDP-diacylglycerol synthetase (n-C14:0), EC 2.7.7.41
   CTP + H+ + 1,2-ditetradecanoyl-sn-glycerol 3-phosphate -> CDP-1,2-ditetradecanoylglycerol + Diphosphate  (cytoplasm)
   Genes: g.28311.CDS.2046
   MetaNetX MNXR82152

16. Phosphatidylserine syntase (n-C14:0), EC 2.7.8.8
   CDP-1,2-ditetradecanoylglycerol + L-serine -> CMP + H+ + phosphatidylserine (ditetradecanoyl, n-C14:0)  (cytoplasm)
   Genes: g.28311.CDS.611
   MetaNetX MNXR69813

17. Phosphatidylserine decarboxylase (n-C14:0), EC 4.1.1.65
   H+ + phosphatidylserine (ditetradecanoyl, n-C14:0) -> CO2 + phosphatidylethanolamine (ditetradecanoyl, n-C14:0)  (cytoplasm)
   Genes: g.28311.CDS.497
   MetaNetX MNXR69802

18. stearoyl-1-acylglycerol-3-phosphate O-acyltransferase, EC 2.3.1.51
   1-octadecanoyl-sn-glycerol 3-phosphate + Stearoyl-CoA (n-C18:0CoA) -> CoA + 1,2-dioctadecanoyl-sn-glycerol 3-phosphate  (cytoplasm)
   Genes: g.28311.CDS.1897
   MetaNetX MNXR94334

19. CDP-diacylglycerol synthetase (n-C18:0), EC 2.7.7.41
   CTP + H+ + 1,2-dioctadecanoyl-sn-glycerol 3-phosphate -> CDP-1,2-dioctadecanoylglycerol + Diphosphate  (cytoplasm)
   Genes: g.28311.CDS.2046
   MetaNetX MNXR82154

20. Phosphatidylglycerol synthase (n-C18:0), EC 2.7.8.5
   CDP-1,2-dioctadecanoylglycerol + Glycerol 3-phosphate -> CMP + H+ + Phosphatidylglycerophosphate (dioctadecanoyl, n-C18:0)  (cytoplasm)
   MetaNetX MNXR69698

21. phosphatidylglycerol phosphate phosphatase (n-C18:0), EC 3.1.3.27
   H2O + Phosphatidylglycerophosphate (dioctadecanoyl, n-C18:0) -> Phosphatidylglycerol (dioctadecanoyl, n-C18:0) + phosphate  (cytoplasm)
   MetaNetX MNXR69686

22. stearoyl-cardiolipin synthase, EC 2.7.8.-
   2 Phosphatidylglycerol (dioctadecanoyl, n-C18:0) <-> cardiolipin (tetraoctadecanoyl, n-C18:0) + Glycerol  (cytoplasm)
   MetaNetX MNXR80555

23. anteisoheptadecanoyl-cardiolipin synthase, EC 2.7.8.-
   2 Phosphatidylglycerol (14-methyl-hexadecanoyl, anteiso-C17) <-> cardiolipin (14-methyl-hexadecanoyl, anteiso-C17) + Glycerol  (cytoplasm)
   MetaNetX MNXR80557

24. isoheptadecanoyl-cardiolipin synthase, EC 2.7.8.-
   2 Phosphatidylglycerol (15-methyl-hexadecanoyl, iso-C17) <-> cardiolipin (15-methyl-hexadecanoyl, iso-C17) + Glycerol  (cytoplasm)
   MetaNetX MNXR80556

25. Glycerol dehydrogenase, EC 1.1.1.6
   Glycerol + NAD+ -> glycerone + H+ + NADH  (cytoplasm)
   Genes: g.28311.CDS.137 or g.28311.CDS.1286
   MetaNetX MNXR69172

26. Glycerol Kinase, EC 2.7.1.30
   ATP + Glycerol -> ADP + Glycerol 3-phosphate + H+  (cytoplasm)
   Genes: g.28311.CDS.986
   Rhea 21647; KEGG R00847; MetaNetX MNXR100348

27. glycerol-3-phosphate acyltransferase (C12:0), EC 2.3.1.15
   Dodecanoyl-ACP (n-C12:0ACP) + Glycerol 3-phosphate -> 1-acyl-sn-glycerol 3-phosphate(2-) + acyl carrier protein  (cytoplasm)
   Genes: g.28311.CDS.1718 and g.28311.CDS.144
   MetaNetX MNXR55513

28. 1-tetradecanoyl-sn-glycerol 3-phosphate O-acyltransferase (n-C12:0), EC 2.3.1.51
   1-acyl-sn-glycerol 3-phosphate(2-) + Dodecanoyl-ACP (n-C12:0ACP) -> acyl carrier protein + 1,2-didodecanoyl-sn-glycerol 3-phosphate  (cytoplasm)
   Genes: g.28311.CDS.1897
   MetaNetX MNXR68311

29. CDP-diacylglycerol synthetase (n-C12:0), EC 2.7.7.41
   CTP + H+ + 1,2-didodecanoyl-sn-glycerol 3-phosphate -> CDP-1,2-didodecanoylglycerol + Diphosphate  (cytoplasm)
   Genes: g.28311.CDS.2046
   MetaNetX MNXR68647

30. Phosphatidylserine syntase (n-C12:0), EC 2.7.8.8
   CDP-1,2-didodecanoylglycerol + L-serine -> CMP + H+ + phosphatidylserine (didodecanoyl, n-C12:0)  (cytoplasm)
   Genes: g.28311.CDS.611
   MetaNetX MNXR69812

31. Phosphatidylserine decarboxylase (n-C12:0), EC 4.1.1.65
   H+ + phosphatidylserine (didodecanoyl, n-C12:0) -> CO2 + phosphatidylethanolamine (didodecanoyl, n-C12:0)  (cytoplasm)
   Genes: g.28311.CDS.497
   MetaNetX MNXR84034

32. Lysophospholipase L1 (2-acylglycerophosphotidate, n-C12:0), EC 3.1.1.5
   1-acyl-sn-glycerol 3-phosphate(2-) + H2O -> laurate + Glycerol 3-phosphate + H+  (cytoplasm)
   Genes: g.28311.CDS.1395
   MetaNetX MNXR3269

33. glycerol-3-phosphate acyltransferase (C14:0), EC 2.3.1.15
   Glycerol 3-phosphate + Myristoyl-ACP (n-C14:0ACP) -> 1-tetradecanoyl-sn-glycerol 3-phosphate + acyl carrier protein  (cytoplasm)
   Genes: g.28311.CDS.1718 and g.28311.CDS.144
   MetaNetX MNXR69065

34. 1-tetradecanoyl-sn-glycerol 3-phosphate O-acyltransferase (n-C14:0), EC 2.3.1.51
   1-tetradecanoyl-sn-glycerol 3-phosphate + Myristoyl-ACP (n-C14:0ACP) -> acyl carrier protein + 1,2-ditetradecanoyl-sn-glycerol 3-phosphate  (cytoplasm)
   Genes: g.28311.CDS.1897
   MetaNetX MNXR81582

35. Lysophospholipase L1 (2-acylglycerophosphotidate, n-C14:0), EC 3.1.1.5
   1-tetradecanoyl-sn-glycerol 3-phosphate + H2O -> Glycerol 3-phosphate + H+ + tetradecanoate (n-C14:0)  (cytoplasm)
   Genes: g.28311.CDS.1395
   MetaNetX MNXR3270

36. glycerol-3-phosphate acyltransferase (C14:1), EC 2.3.1.15
   Glycerol 3-phosphate + cis-tetradec-7-enoyl-[acyl-carrier protein] (n-C14:1) -> 1-tetradec-7-enoyl-sn-glycerol 3-phosphate + acyl carrier protein  (cytoplasm)
   Genes: g.28311.CDS.1718 and g.28311.CDS.144
   MetaNetX MNXR69066

37. 1-tetradec-7-enoyl-sn-glycerol 3-phosphate O-acyltransferase (n-C14:1), EC 2.3.1.51
   1-tetradec-7-enoyl-sn-glycerol 3-phosphate + cis-tetradec-7-enoyl-[acyl-carrier protein] (n-C14:1) -> acyl carrier protein + 1,2-ditetradec-7-enoyl-sn-glycerol 3-phosphate  (cytoplasm)
   Genes: g.28311.CDS.1897
   MetaNetX MNXR68313

38. CDP-diacylglycerol synthetase (n-C14:1), EC 2.7.7.41
   CTP + H+ + 1,2-ditetradec-7-enoyl-sn-glycerol 3-phosphate -> CDP-1,2-ditetradec-7-enoylglycerol + Diphosphate  (cytoplasm)
   Genes: g.28311.CDS.2046
   MetaNetX MNXR68649

39. Phosphatidylserine syntase (n-C14:1), EC 2.7.8.8
   CDP-1,2-ditetradec-7-enoylglycerol + L-serine -> CMP + H+ + phosphatidylserine (ditetradec-7-enoyl, n-C14:1)  (cytoplasm)
   Genes: g.28311.CDS.611
   MetaNetX MNXR69814

40. Phosphatidylserine decarboxylase (n-C14:1), EC 4.1.1.65
   H+ + phosphatidylserine (ditetradec-7-enoyl, n-C14:1) -> CO2 + phosphatidylethanolamine (ditetradec-7-enoyl, n-C14:1)  (cytoplasm)
   Genes: g.28311.CDS.497
   MetaNetX MNXR94266

41. Lysophospholipase L1 (2-acylglycerophosphotidate, n-C14:1), EC 3.1.1.5
   1-tetradec-7-enoyl-sn-glycerol 3-phosphate + H2O -> Glycerol 3-phosphate + H+ + tetradecenoate (n-C14:1)  (cytoplasm)
   Genes: g.28311.CDS.1395
   MetaNetX MNXR69333

42. glycerol-3-phosphate acyltransferase (C16:0), EC 2.3.1.15
   Glycerol 3-phosphate + Palmitoyl-ACP (n-C16:0ACP) -> 1-hexadecanoyl-sn-glycerol 3-phosphate + acyl carrier protein  (cytoplasm)
   Genes: g.28311.CDS.1718 and g.28311.CDS.144
   MetaNetX MNXR69067

43. palmitoyl-1-acylglycerol-3-phosphate O-acyltransferase, EC 2.3.1.51
   1-hexadecanoyl-sn-glycerol 3-phosphate + Palmitoyl-CoA (n-C16:0CoA) -> CoA + 1,2-dihexadecanoyl-sn-glycerol 3-phosphate  (cytoplasm)
   Genes: g.28311.CDS.1897
   MetaNetX MNXR94332

44. CDP-diacylglycerol synthetase (n-C16:0), EC 2.7.7.41
   CTP + H+ + 1,2-dihexadecanoyl-sn-glycerol 3-phosphate -> CDP-1,2-dihexadecanoylglycerol + Diphosphate  (cytoplasm)
   Genes: g.28311.CDS.2046
   MetaNetX MNXR82153

45. Phosphatidylserine syntase (n-C16:0), EC 2.7.8.8
   CDP-1,2-dihexadecanoylglycerol + L-serine -> CMP + H+ + phosphatidylserine (dihexadecanoyl, n-C16:0)  (cytoplasm)
   Genes: g.28311.CDS.611
   MetaNetX MNXR69815

46. Phosphatidylserine decarboxylase (n-C16:0), EC 4.1.1.65
   H+ + phosphatidylserine (dihexadecanoyl, n-C16:0) -> CO2 + phosphatidylethanolamine (dihexadecanoyl, n-C16:0)  (cytoplasm)
   Genes: g.28311.CDS.497
   MetaNetX MNXR69804

47. 1-hexadecanoyl-sn-glycerol 3-phosphate O-acyltransferase (n-C16:0), EC 2.3.1.51
   1-hexadecanoyl-sn-glycerol 3-phosphate + Palmitoyl-ACP (n-C16:0ACP) -> acyl carrier protein + 1,2-dihexadecanoyl-sn-glycerol 3-phosphate  (cytoplasm)
   Genes: g.28311.CDS.1897
   MetaNetX MNXR81583

48. Lysophospholipase L1 (2-acylglycerophosphotidate, n-C16:0), EC 3.1.1.5
   1-hexadecanoyl-sn-glycerol 3-phosphate + H2O -> Glycerol 3-phosphate + H+ + Hexadecanoate (n-C16:0)  (cytoplasm)
   Genes: g.28311.CDS.1395
   MetaNetX MNXR69334

49. glycerol-3-phosphate acyltransferase (C16:1), EC 2.3.1.15
   Glycerol 3-phosphate + cis-hexadec-9-enoyl-[acyl-carrier protein] (n-C16:1) -> 1-hexadec-9-enoyl-sn-glycerol 3-phosphate + acyl carrier protein  (cytoplasm)
   Genes: g.28311.CDS.1718 and g.28311.CDS.144
   MetaNetX MNXR82925

50. 1-hexadec-7-enoyl-sn-glycerol 3-phosphate O-acyltransferase (n-C16:1), EC 2.3.1.51
   1-hexadec-9-enoyl-sn-glycerol 3-phosphate + cis-hexadec-9-enoyl-[acyl-carrier protein] (n-C16:1) -> acyl carrier protein + 1,2-dihexadec-9-enoyl-sn-glycerol 3-phosphate  (cytoplasm)
   Genes: g.28311.CDS.1897
   MetaNetX MNXR81585

51. CDP-diacylglycerol synthetase (n-C16:1), EC 2.7.7.41
   CTP + H+ + 1,2-dihexadec-9-enoyl-sn-glycerol 3-phosphate -> CDP-1,2-dihexadec-9-enoylglycerol + Diphosphate  (cytoplasm)
   Genes: g.28311.CDS.2046
   MetaNetX MNXR68652

52. Phosphatidylserine syntase (n-C16:1), EC 2.7.8.8
   CDP-1,2-dihexadec-9-enoylglycerol + L-serine -> CMP + H+ + phosphatidylserine (dihexadec-9-enoyl, n-C16:1)  (cytoplasm)
   Genes: g.28311.CDS.611
   MetaNetX MNXR69816

53. Phosphatidylserine decarboxylase (n-C16:1), EC 4.1.1.65
   H+ + phosphatidylserine (dihexadec-9-enoyl, n-C16:1) -> CO2 + phosphatidylethanolamine (dihexadec-9enoyl, n-C16:1)  (cytoplasm)
   Genes: g.28311.CDS.497
   MetaNetX MNXR84036

54. Lysophospholipase L1 (2-acylglycerophosphotidate, n-C16:1), EC 3.1.1.5
   1-hexadec-9-enoyl-sn-glycerol 3-phosphate + H2O -> Glycerol 3-phosphate + H+ + Hexadecenoate (n-C16:1)  (cytoplasm)
   Genes: g.28311.CDS.1395
   MetaNetX MNXR80380

55. glycerol-3-phosphate acyltransferase (C18:0), EC 2.3.1.15
   Glycerol 3-phosphate + Octadecanoyl-ACP (n-C18:0ACP) -> 1-octadecanoyl-sn-glycerol 3-phosphate + acyl carrier protein  (cytoplasm)
   Genes: g.28311.CDS.1718 and g.28311.CDS.144
   MetaNetX MNXR82926

56. 1-octadecanoyl-sn-glycerol 3-phosphate O-acyltransferase (n-C18:0), EC 2.3.1.51
   1-octadecanoyl-sn-glycerol 3-phosphate + Octadecanoyl-ACP (n-C18:0ACP) -> acyl carrier protein + 1,2-dioctadecanoyl-sn-glycerol 3-phosphate  (cytoplasm)
   Genes: g.28311.CDS.1897
   MetaNetX MNXR81586

57. Lysophospholipase L1 (2-acylglycerophosphotidate, n-C18:0), EC 3.1.1.5
   1-octadecanoyl-sn-glycerol 3-phosphate + H2O -> Glycerol 3-phosphate + H+ + octadecanoate (n-C18:0)  (cytoplasm)
   Genes: g.28311.CDS.1395
   MetaNetX MNXR69336

58. glycerol-3-phosphate acyltransferase (C18:1), EC 2.3.1.15
   Glycerol 3-phosphate + cis-octadec-11-enoyl-[acyl-carrier protein] (n-C18:1) -> 1-octadec-11-enoyl-sn-glycerol 3-phosphate + acyl carrier protein  (cytoplasm)
   Genes: g.28311.CDS.1718 and g.28311.CDS.144
   MetaNetX MNXR82928

59. 1-octadec-7-enoyl-sn-glycerol 3-phosphate O-acyltransferase (n-C18:1), EC 2.3.1.51
   1-octadec-11-enoyl-sn-glycerol 3-phosphate + cis-octadec-11-enoyl-[acyl-carrier protein] (n-C18:1) -> acyl carrier protein + 1,2-dioctadec-11-enoyl-sn-glycerol 3-phosphate  (cytoplasm)
   Genes: g.28311.CDS.1897
   MetaNetX MNXR81588

60. CDP-diacylglycerol synthetase (n-C18:1), EC 2.7.7.41
   CTP + H+ + 1,2-dioctadec-11-enoyl-sn-glycerol 3-phosphate -> CDP-1,2-dioctadec-11-enoylglycerol + Diphosphate  (cytoplasm)
   Genes: g.28311.CDS.2046
   MetaNetX MNXR68654

61. Phosphatidylserine syntase (n-C18:1), EC 2.7.8.8
   CDP-1,2-dioctadec-11-enoylglycerol + L-serine -> CMP + H+ + phosphatidylserine (dioctadec-11-enoyl, n-C18:1)  (cytoplasm)
   Genes: g.28311.CDS.611
   MetaNetX MNXR69818

62. Phosphatidylserine decarboxylase (n-C18:1), EC 4.1.1.65
   H+ + phosphatidylserine (dioctadec-11-enoyl, n-C18:1) -> CO2 + phosphatidylethanolamine (dioctadec-11-enoyl, n-C18:1)  (cytoplasm)
   Genes: g.28311.CDS.497
   MetaNetX MNXR69807

63. Lysophospholipase L1 (2-acylglycerophosphotidate, n-C18:1), EC 3.1.1.5
   1-octadec-11-enoyl-sn-glycerol 3-phosphate + H2O -> Glycerol 3-phosphate + H+ + octadecenoate (n-C18:1)  (cytoplasm)
   Genes: g.28311.CDS.1395
   MetaNetX MNXR69337

64. anteisopentadecanoyl-glycerol-3-phosphate O-acyltransferase, EC 2.3.1.15
   fa4coa,Anteiso-C15:0 CoA Anteisopentadecanoyl-CoA + Glycerol 3-phosphate + H+ -> 1-anteisopentadecanoyl-sn-glycerol 3-phosphate (12-methyl-tetradecanoyl, anteiso-C15) + CoA  (cytoplasm)
   Genes: g.28311.CDS.1718 and g.28311.CDS.144
   MetaNetX MNXR28666

65. anteisopentadecanoyl-1-acylglycerol-3-phosphate O-acyltransferase, EC 2.3.1.51
   1-anteisopentadecanoyl-sn-glycerol 3-phosphate (12-methyl-tetradecanoyl, anteiso-C15) + fa4coa,Anteiso-C15:0 CoA Anteisopentadecanoyl-CoA -> CoA + H+ + 1,2-dianteisopentadecanoyl-sn-glycerol 3-phosphate (12-methyl-tetradecanoyl, anteiso-C15)  (cytoplasm)
   Genes: g.28311.CDS.1897
   MetaNetX MNXR28675

66. anteisopentadecanoyl-phosphatidate cytidylyltransferase, EC 2.7.7.41
   CTP + H+ + 1,2-dianteisopentadecanoyl-sn-glycerol 3-phosphate (12-methyl-tetradecanoyl, anteiso-C15) -> CDP-1,2-dianteisopentadecanoylglycerol (12-methyl-tetradecanoyl, anteiso-C15) + Diphosphate  (cytoplasm)
   Genes: g.28311.CDS.2046
   MetaNetX MNXR80505

67. anteisopentadecanoyl-CDPdiacylglycerol-serine O-phosphatidyltransferase, EC 2.7.8.8
   CDP-1,2-dianteisopentadecanoylglycerol (12-methyl-tetradecanoyl, anteiso-C15) + L-serine -> CMP + H+ + Phosphatidylserine (12-methyl-tetradecanoyl, anteiso-C15)  (cytoplasm)
   Genes: g.28311.CDS.611
   MetaNetX MNXR28687

68. anteisopentadecanoyl-phosphatidylserine decarboxylase, EC 4.1.1.65
   H+ + Phosphatidylserine (12-methyl-tetradecanoyl, anteiso-C15) -> CO2 + Phosphatidylethanolamine (12-methyl-tetradecanoyl, anteiso-C15)  (cytoplasm)
   Genes: g.28311.CDS.497
   MetaNetX MNXR28693

69. anteisoheptadecanoyl-glycerol-3-phosphate O-acyltransferase, EC 2.3.1.15
   fa12coa,Anteiso-C17:0 CoA Anteisoheptadecanoyl-CoA + Glycerol 3-phosphate -> 1-anteisoheptadecanoyl-sn-glycerol 3-phosphate (14-methyl-hexadecanoyl, anteiso-C17) + CoA  (cytoplasm)
   Genes: g.28311.CDS.1718 and g.28311.CDS.144
   MetaNetX MNXR28663

70. anteisoheptadecanoyl-1-acylglycerol-3-phosphate O-acyltransferase, EC 2.3.1.51
   1-anteisoheptadecanoyl-sn-glycerol 3-phosphate (14-methyl-hexadecanoyl, anteiso-C17) + fa12coa,Anteiso-C17:0 CoA Anteisoheptadecanoyl-CoA -> CoA + 1,2-dianteisoheptadecanoyl-sn-glycerol 3-phosphate (14-methyl-hexadecanoyl, anteiso-C17)  (cytoplasm)
   Genes: g.28311.CDS.1897
   MetaNetX MNXR28671

71. anteisoheptadecanoyl-phosphatidate cytidylyltransferase, EC 2.7.7.41
   CTP + H+ + 1,2-dianteisoheptadecanoyl-sn-glycerol 3-phosphate (14-methyl-hexadecanoyl, anteiso-C17) -> CDP-1,2-dianteisoheptadecanoylglycerol (14-methyl-hexadecanoyl, anteiso-C17) + Diphosphate  (cytoplasm)
   Genes: g.28311.CDS.2046
   MetaNetX MNXR80502

72. anteisoheptadecanoyl-CDPdiacylglycerolsn-glycerol-3-phosphate 3-phosphatidyltransferase, EC 2.7.8.5
   CDP-1,2-dianteisoheptadecanoylglycerol (14-methyl-hexadecanoyl, anteiso-C17) + Glycerol 3-phosphate -> CMP + H+ + Phosphatidylglycerophosphate (14-methyl-hexadecanoyl, anteiso-C17)  (cytoplasm)
   MetaNetX MNXR28717

73. anteisoheptadecanoyl-Phosphatidylglycerophosphate phosphohydrolase, EC 3.1.3.27
   H2O + Phosphatidylglycerophosphate (14-methyl-hexadecanoyl, anteiso-C17) -> Phosphatidylglycerol (14-methyl-hexadecanoyl, anteiso-C17) + phosphate  (cytoplasm)
   MetaNetX MNXR28723

74. anteisoheptadecanoyl-CDPdiacylglycerol-serine O-phosphatidyltransferase, EC 2.7.8.8
   CDP-1,2-dianteisoheptadecanoylglycerol (14-methyl-hexadecanoyl, anteiso-C17) + L-serine -> CMP + H+ + Phosphatidylserine (14-methyl-hexadecanoyl, anteiso-C17)  (cytoplasm)
   Genes: g.28311.CDS.611
   MetaNetX MNXR28684

75. anteisoheptadecanoyl-phosphatidylserine decarboxylase, EC 4.1.1.65
   H+ + Phosphatidylserine (14-methyl-hexadecanoyl, anteiso-C17) -> CO2 + Phosphatidylethanolamine (14-methyl-hexadecanoyl, anteiso-C17)  (cytoplasm)
   Genes: g.28311.CDS.497
   MetaNetX MNXR28690

76. isotetradecanoyl-glycerol-3-phosphate O-acyltransferase, EC 2.3.1.15
   Glycerol 3-phosphate + H+ + fa1coa,Iso-C14:0 CoA Isotetradecanoyl-CoA -> 1-isotetradecanoyl-sn-glycerol 3-phosphate (12-methyl-tridecanoyl, iso-C14) + CoA  (cytoplasm)
   Genes: g.28311.CDS.1718 and g.28311.CDS.144
   MetaNetX MNXR28664

77. isotetradecanoyl-1-acylglycerol-3-phosphate O-acyltransferase, EC 2.3.1.51
   1-isotetradecanoyl-sn-glycerol 3-phosphate (12-methyl-tridecanoyl, iso-C14) + fa1coa,Iso-C14:0 CoA Isotetradecanoyl-CoA -> CoA + H+ + 1,2-diisotetradecanoyl-sn-glycerol 3-phosphate (12-methyl-tridecanoyl, iso-C14)  (cytoplasm)
   Genes: g.28311.CDS.1897
   MetaNetX MNXR28673

78. isotetradecanoyl-phosphatidate cytidylyltransferase, EC 2.7.7.41
   CTP + H+ + 1,2-diisotetradecanoyl-sn-glycerol 3-phosphate (12-methyl-tridecanoyl, iso-C14) -> CDP-1,2-diisotetradecanoylglycerol (12-methyl-tridecanoyl, iso-C14) + Diphosphate  (cytoplasm)
   Genes: g.28311.CDS.2046
   MetaNetX MNXR80503

79. isotetradecanoyl-CDPdiacylglycerol-serine O-phosphatidyltransferase, EC 2.7.8.8
   CDP-1,2-diisotetradecanoylglycerol (12-methyl-tridecanoyl, iso-C14) + L-serine -> CMP + H+ + Phosphatidylserine (12-methyl-tridecanoyl, iso-C14)  (cytoplasm)
   Genes: g.28311.CDS.611
   MetaNetX MNXR28685

80. isotetradecanoyl-phosphatidylserine decarboxylase, EC 4.1.1.65
   H+ + Phosphatidylserine (12-methyl-tridecanoyl, iso-C14) -> CO2 + Phosphatidylethanolamine (12-methyl-tridecanoyl, iso-C14)  (cytoplasm)
   Genes: g.28311.CDS.497
   MetaNetX MNXR28691

81. isopentadecanoyl-glycerol-3-phosphate O-acyltransferase, EC 2.3.1.15
   Glycerol 3-phosphate + H+ + fa3coa,Iso-C15:0 CoA Isopentadecanoyl-CoA -> 1-isopentadecanoyl-sn-glycerol 3-phosphate (13-methyl-tetradecanoyl, iso-C15) + CoA  (cytoplasm)
   Genes: g.28311.CDS.1718 and g.28311.CDS.144
   MetaNetX MNXR28665

82. isopentadecanoyl-1-acylglycerol-3-phosphate O-acyltransferase, EC 2.3.1.51
   1-isopentadecanoyl-sn-glycerol 3-phosphate (13-methyl-tetradecanoyl, iso-C15) + fa3coa,Iso-C15:0 CoA Isopentadecanoyl-CoA -> CoA + H+ + 1,2-diisopentadecanoyl-sn-glycerol 3-phosphate (13-methyl-tetradecanoyl, iso-C15)  (cytoplasm)
   Genes: g.28311.CDS.1897
   MetaNetX MNXR28674

83. isopentadecanoyl-phosphatidate cytidylyltransferase, EC 2.7.7.41
   CTP + H+ + 1,2-diisopentadecanoyl-sn-glycerol 3-phosphate (13-methyl-tetradecanoyl, iso-C15) -> CDP-1,2-diisopentadecanoylglycerol (13-methyl-tetradecanoyl, iso-C15) + Diphosphate  (cytoplasm)
   Genes: g.28311.CDS.2046
   MetaNetX MNXR80504

84. isopentadecanoyl-CDPdiacylglycerol-serine O-phosphatidyltransferase, EC 2.7.8.8
   CDP-1,2-diisopentadecanoylglycerol (13-methyl-tetradecanoyl, iso-C15) + L-serine -> CMP + H+ + Phosphatidylserine (13-methyl-tetradecanoyl, iso-C15)  (cytoplasm)
   Genes: g.28311.CDS.611
   MetaNetX MNXR28686

85. isopentadecanoyl-phosphatidylserine decarboxylase, EC 4.1.1.65
   H+ + Phosphatidylserine (13-methyl-tetradecanoyl, iso-C15) -> CO2 + Phosphatidylethanolamine (13-methyl-tetradecanoyl, iso-C15)  (cytoplasm)
   Genes: g.28311.CDS.497
   MetaNetX MNXR28692

86. isohexadecanoyl-glycerol-3-phosphate O-acyltransferase, EC 2.3.1.15
   Glycerol 3-phosphate + H+ + fa6coa,Iso-C16:0 CoA Isohexadecanoyl-CoA -> 1-isohexadecanoyl-sn-glycerol 3-phosphate (14-methyl-pentadecanoyl, iso-C16) + CoA  (cytoplasm)
   Genes: g.28311.CDS.1718 and g.28311.CDS.144
   MetaNetX MNXR28667

87. isohexadecanoyl-1-acylglycerol-3-phosphate O-acyltransferase, EC 2.3.1.51
   1-isohexadecanoyl-sn-glycerol 3-phosphate (14-methyl-pentadecanoyl, iso-C16) + fa6coa,Iso-C16:0 CoA Isohexadecanoyl-CoA -> CoA + H+ + 1,2-diisohexadecanoyl-sn-glycerol 3-phosphate (14-methyl-pentadecanoyl, iso-C16)  (cytoplasm)
   Genes: g.28311.CDS.1897
   MetaNetX MNXR28676

88. isohexadecanoyl-phosphatidate cytidylyltransferase, EC 2.7.7.41
   CTP + H+ + 1,2-diisohexadecanoyl-sn-glycerol 3-phosphate (14-methyl-pentadecanoyl, iso-C16) -> CDP-1,2-diisohexadecanoylglycerol (14-methyl-pentadecanoyl, iso-C16) + Diphosphate  (cytoplasm)
   Genes: g.28311.CDS.2046
   MetaNetX MNXR80506

89. isohexadecanoyl-CDPdiacylglycerol-serine O-phosphatidyltransferase, EC 2.7.8.8
   CDP-1,2-diisohexadecanoylglycerol (14-methyl-pentadecanoyl, iso-C16) + L-serine -> CMP + H+ + Phosphatidylserine (14-methyl-pentadecanoyl, iso-C16)  (cytoplasm)
   Genes: g.28311.CDS.611
   MetaNetX MNXR28688

90. isohexadecanoyl-phosphatidylserine decarboxylase, EC 4.1.1.65
   H+ + Phosphatidylserine (14-methyl-pentadecanoyl, iso-C16) -> CO2 + Phosphatidylethanolamine (14-methyl-pentadecanoyl, iso-C16)  (cytoplasm)
   Genes: g.28311.CDS.497
   MetaNetX MNXR28694

91. isoheptadecanoyl-glycerol-3-phosphate O-acyltransferase, EC 2.3.1.15
   Glycerol 3-phosphate + fa11coa, Iso-C17:0 CoA Isoheptadecanoyl-CoA -> 1-isoheptadecanoyl-sn-glycerol 3-phosphate (15-methyl-hexadecanoyl, iso-C17) + CoA  (cytoplasm)
   Genes: g.28311.CDS.1718 and g.28311.CDS.144
   MetaNetX MNXR28662

92. isoheptadecanoyl-1-acylglycerol-3-phosphate O-acyltransferase, EC 2.3.1.51
   1-isoheptadecanoyl-sn-glycerol 3-phosphate (15-methyl-hexadecanoyl, iso-C17) + fa11coa, Iso-C17:0 CoA Isoheptadecanoyl-CoA -> CoA + 1,2-diisoheptadecanoyl-sn-glycerol 3-phosphate (15-methyl-hexadecanoyl, iso-C17)  (cytoplasm)
   Genes: g.28311.CDS.1897
   MetaNetX MNXR28672

93. isoheptadecanoyl-phosphatidate cytidylyltransferase, EC 2.7.7.41
   CTP + H+ + 1,2-diisoheptadecanoyl-sn-glycerol 3-phosphate (15-methyl-hexadecanoyl, iso-C17) -> CDP-1,2-diisoheptadecanoylglycerol (15-methyl-hexadecanoyl, iso-C17) + Diphosphate  (cytoplasm)
   Genes: g.28311.CDS.2046
   MetaNetX MNXR80501

94. isoheptadecanoyl-CDPdiacylglycerolsn-glycerol-3-phosphate 3-phosphatidyltransferase, EC 2.7.8.5
   CDP-1,2-diisoheptadecanoylglycerol (15-methyl-hexadecanoyl, iso-C17) + Glycerol 3-phosphate -> CMP + H+ + Phosphatidylglycerophosphate (15-methyl-hexadecanoyl, iso-C17)  (cytoplasm)
   MetaNetX MNXR28716

95. isoheptadecanoyl-Phosphatidylglycerophosphate phosphohydrolase, EC 3.1.3.27
   H2O + Phosphatidylglycerophosphate (15-methyl-hexadecanoyl, iso-C17) -> Phosphatidylglycerol (15-methyl-hexadecanoyl, iso-C17) + phosphate  (cytoplasm)
   MetaNetX MNXR28722

96. isoheptadecanoyl-CDPdiacylglycerol-serine O-phosphatidyltransferase, EC 2.7.8.8
   CDP-1,2-diisoheptadecanoylglycerol (15-methyl-hexadecanoyl, iso-C17) + L-serine -> CMP + H+ + Phosphatidylserine (15-methyl-hexadecanoyl, iso-C17)  (cytoplasm)
   Genes: g.28311.CDS.611
   MetaNetX MNXR28683

97. isoheptadecanoyl-phosphatidylserine decarboxylase, EC 4.1.1.65
   H+ + Phosphatidylserine (15-methyl-hexadecanoyl, iso-C17) -> CO2 + Phosphatidylethanolamine (15-methyl-hexadecanoyl, iso-C17)  (cytoplasm)
   Genes: g.28311.CDS.497
   MetaNetX MNXR28689

98. Glycerol-3-Phosphate Dehydrogenase (NAD), EC 1.1.1.94
   Glycerol 3-phosphate + NAD+ <-> Dihydroxyacetone phosphate + H+ + NADH  (cytoplasm)
   Genes: g.28311.CDS.322
   MetaNetX MNXR2438

99. Alkaline Phosphatase, EC 3.1.3.1
   Dihydroxyacetone phosphate + H2O -> glycerone + phosphate  (cytoplasm)
   Genes: g.28311.CDS.806
   MetaNetX MNXR662

100. glycerol-3-phosphate dehydrogenase (NADP), EC 1.1.1.94
   Glycerol 3-phosphate + NADP+ -> Dihydroxyacetone phosphate + H+ + NADPH  (cytoplasm)
   Genes: g.28311.CDS.322
   Rhea 11099; KEGG R00844; MetaNetX MNXR99877

101. Phosphatidylserine syntase (n-C18:0), EC 2.7.8.8
   CDP-1,2-dioctadecanoylglycerol + L-serine -> CMP + H+ + phosphatidylserine (dioctadecanoyl, n-C18:0)  (cytoplasm)
   Genes: g.28311.CDS.611
   MetaNetX MNXR69817

102. Phosphatidylserine decarboxylase (n-C18:0), EC 4.1.1.65
   H+ + phosphatidylserine (dioctadecanoyl, n-C18:0) -> CO2 + phosphatidylethanolamine (dioctadecanoyl, n-C18:0)  (cytoplasm)
   Genes: g.28311.CDS.497
   MetaNetX MNXR69806

103. 6-carboxyhexanoate-CoA ligase, EC 6.2.1.14
   ATP + CoA + Pimelate -> AMP + Pimeloyl-CoA + Diphosphate  (cytoplasm)
   MetaNetX MNXR1141

104. Glycerophosphodiester Phosphodiesterase (Glycerophosphocholine), EC 3.1.4.2, 3.1.4.46
   sn-Glycero-3-phosphocholine + H2O -> Choline + Glycerol 3-phosphate + H+  (cytoplasm)
   Genes: g.28311.CDS.912
   Rhea 16064; KEGG R01030; MetaNetX MNXR100410

105. Lysophospholipase L1 (2-acylglycerophosphoethanolamine, n-C12:0), EC 3.1.1.5
   1-Acyl-sn-glycero-3-phosphoethanolamine (n-C12:0) + H2O -> laurate + sn-Glycero-3-phosphoethanolamine + H+  (cytoplasm)
   Genes: g.28311.CDS.1395
   MetaNetX MNXR94194

106. Glycerophosphodiester phosphodiesterase (Glycerophosphoethanolamine), EC 3.1.4.46
   sn-Glycero-3-phosphoethanolamine + H2O -> Ethanolamine + Glycerol 3-phosphate + H+  (cytoplasm)
   Genes: g.28311.CDS.912
   MetaNetX MNXR2803

107. Lysophospholipase L1 (2-acylglycerophosphoethanolamine, n-C14:0), EC 3.1.1.5
   1-Acyl-sn-glycero-3-phosphoethanolamine (n-C14:0) + H2O -> sn-Glycero-3-phosphoethanolamine + H+ + tetradecanoate (n-C14:0)  (cytoplasm)
   Genes: g.28311.CDS.1395
   MetaNetX MNXR3277

108. Lysophospholipase L1 (2-acylglycerophosphoethanolamine, n-C14:1), EC 3.1.1.5
   1-Acyl-sn-glycero-3-phosphoethanolamine (n-C14:1) + H2O -> sn-Glycero-3-phosphoethanolamine + H+ + tetradecenoate (n-C14:1)  (cytoplasm)
   Genes: g.28311.CDS.1395
   MetaNetX MNXR94195

109. Lysophospholipase L1 (2-acylglycerophosphoethanolamine, n-C16:0), EC 3.1.1.5
   1-Acyl-sn-glycero-3-phosphoethanolamine (n-C16:0) + H2O -> sn-Glycero-3-phosphoethanolamine + H+ + Hexadecanoate (n-C16:0)  (cytoplasm)
   Genes: g.28311.CDS.1395
   MetaNetX MNXR3279

110. Lysophospholipase L1 (2-acylglycerophosphoethanolamine, n-C16:1), EC 3.1.1.5
   1-Acyl-sn-glycero-3-phosphoethanolamine (n-C16:1) + H2O -> sn-Glycero-3-phosphoethanolamine + H+ + Hexadecenoate (n-C16:1)  (cytoplasm)
   Genes: g.28311.CDS.1395
   MetaNetX MNXR94196

111. Lysophospholipase L1 (2-acylglycerophosphoethanolamine, n-C18:0), EC 3.1.1.5
   1-Acyl-sn-glycero-3-phosphoethanolamine (n-C18:0) + H2O -> sn-Glycero-3-phosphoethanolamine + H+ + octadecanoate (n-C18:0)  (cytoplasm)
   Genes: g.28311.CDS.1395
   MetaNetX MNXR80382

112. Lysophospholipase L1 (2-acylglycerophosphoethanolamine, n-C18:1), EC 3.1.1.5
   1-Acyl-sn-glycero-3-phosphoethanolamine (n-C18:1) + H2O -> sn-Glycero-3-phosphoethanolamine + H+ + octadecenoate (n-C18:1)  (cytoplasm)
   Genes: g.28311.CDS.1395
   MetaNetX MNXR80383

113. Lysophospholipase L1 (2-acylglycerophosphoglycerol, n-C12:0), EC 3.1.1.5
   1-Acyl-sn-glycero-3-phosphoglycerol (n-C12:0) + H2O -> laurate + Glycerophosphoglycerol + H+  (cytoplasm)
   Genes: g.28311.CDS.1395
   MetaNetX MNXR94197

114. Glycerophosphodiester phosphodiesterase (Glycerophosphoglycerol), EC 3.1.4.46
   Glycerophosphoglycerol + H2O -> Glycerol 3-phosphate + Glycerol + H+  (cytoplasm)
   Genes: g.28311.CDS.912
   MetaNetX MNXR69183

115. Lysophospholipase L1 (2-acylglycerophosphoglycerol, n-C14:0), EC 3.1.1.5
   1-Acyl-sn-glycero-3-phosphoglycerol (n-C14:0) + H2O -> Glycerophosphoglycerol + H+ + tetradecanoate (n-C14:0)  (cytoplasm)
   Genes: g.28311.CDS.1395
   MetaNetX MNXR94198

116. Lysophospholipase L1 (2-acylglycerophosphoglycerol, n-C14:1), EC 3.1.1.5
   1-Acyl-sn-glycero-3-phosphoglycerol (n-C14:1) + H2O -> Glycerophosphoglycerol + H+ + tetradecenoate (n-C14:1)  (cytoplasm)
   Genes: g.28311.CDS.1395
   MetaNetX MNXR94199

117. Lysophospholipase L1 (2-acylglycerophosphoglycerol, n-C16:0), EC 3.1.1.5
   1-Acyl-sn-glycero-3-phosphoglycerol (n-C16:0) + H2O -> Glycerophosphoglycerol + H+ + Hexadecanoate (n-C16:0)  (cytoplasm)
   Genes: g.28311.CDS.1395
   MetaNetX MNXR94200

118. Lysophospholipase L1 (2-acylglycerophosphoglycerol, n-C16:1), EC 3.1.1.5
   1-Acyl-sn-glycero-3-phosphoglycerol (n-C16:1) + H2O -> Glycerophosphoglycerol + H+ + Hexadecenoate (n-C16:1)  (cytoplasm)
   Genes: g.28311.CDS.1395
   MetaNetX MNXR94201

119. Lysophospholipase L1 (2-acylglycerophosphoglycerol, n-C18:0), EC 3.1.1.5
   1-Acyl-sn-glycero-3-phosphoglycerol (n-C18:0) + H2O -> Glycerophosphoglycerol + H+ + octadecanoate (n-C18:0)  (cytoplasm)
   Genes: g.28311.CDS.1395
   MetaNetX MNXR94202

120. Lysophospholipase L1 (2-acylglycerophosphoglycerol, n-C18:1), EC 3.1.1.5
   1-Acyl-sn-glycero-3-phosphoglycerol (n-C18:1) + H2O -> Glycerophosphoglycerol + H+ + octadecenoate (n-C18:1)  (cytoplasm)
   Genes: g.28311.CDS.1395
   MetaNetX MNXR69346

121. Lysophospholipase L2 (2-acylglycerophosphotidate, n-C12:0), EC 3.1.1.5
   2-dodecanoyl-sn-glycerol 3-phosphate + H2O -> laurate + Glycerol 3-phosphate + 2 H+  (cytoplasm)
   Genes: g.28311.CDS.1395
   MetaNetX MNXR69347

122. Lysophospholipase L2 (2-acylglycerophosphotidate, n-C14:0), EC 3.1.1.5
   2-tetradecanoyl-sn-glycerol 3-phosphate + H2O -> Glycerol 3-phosphate + 2 H+ + tetradecanoate (n-C14:0)  (cytoplasm)
   Genes: g.28311.CDS.1395
   MetaNetX MNXR69348

123. Lysophospholipase L2 (2-acylglycerophosphotidate, n-C14:1), EC 3.1.1.5
   2-tetradec-7-enoyl-sn-glycerol 3-phosphate + H2O -> Glycerol 3-phosphate + 2 H+ + tetradecenoate (n-C14:1)  (cytoplasm)
   Genes: g.28311.CDS.1395
   MetaNetX MNXR69349

124. Lysophospholipase L2 (2-acylglycerophosphotidate, n-C16:0), EC 3.1.1.5
   2-hexadecanoyl-sn-glycerol 3-phosphate + H2O -> Glycerol 3-phosphate + 2 H+ + Hexadecanoate (n-C16:0)  (cytoplasm)
   Genes: g.28311.CDS.1395
   MetaNetX MNXR83224

125. Lysophospholipase L2 (2-acylglycerophosphotidate, n-C16:1), EC 3.1.1.5
   2-hexadec-9-enoyl-sn-glycerol 3-phosphate + H2O -> Glycerol 3-phosphate + 2 H+ + Hexadecenoate (n-C16:1)  (cytoplasm)
   Genes: g.28311.CDS.1395
   MetaNetX MNXR80385

126. Lysophospholipase L2 (2-acylglycerophosphotidate, n-C18:0), EC 3.1.1.5
   2-octadecanoyl-sn-glycerol 3-phosphate + H2O -> Glycerol 3-phosphate + 2 H+ + octadecanoate (n-C18:0)  (cytoplasm)
   Genes: g.28311.CDS.1395
   MetaNetX MNXR83225

127. Lysophospholipase L2 (2-acylglycerophosphotidate, n-C18:1), EC 3.1.1.5
   2-octadec-11-enoyl-sn-glycerol 3-phosphate + H2O -> Glycerol 3-phosphate + 2 H+ + octadecenoate (n-C18:1)  (cytoplasm)
   Genes: g.28311.CDS.1395
   MetaNetX MNXR69352

128. Lysophospholipase L2 (2-acylglycerophosphoethanolamine, n-C12:0), EC 3.1.1.5
   2-Acyl-sn-glycero-3-phosphoethanolamine (n-C12:0) + H2O -> laurate + sn-Glycero-3-phosphoethanolamine + H+  (cytoplasm)
   Genes: g.28311.CDS.1395
   MetaNetX MNXR94217

129. Lysophospholipase L2 (2-acylglycerophosphoethanolamine, n-C14:0), EC 3.1.1.5
   2-Acyl-sn-glycero-3-phosphoethanolamine (n-C14:0) + H2O -> sn-Glycero-3-phosphoethanolamine + H+ + tetradecanoate (n-C14:0)  (cytoplasm)
   Genes: g.28311.CDS.1395
   MetaNetX MNXR3312

130. Lysophospholipase L2 (2-acylglycerophosphoethanolamine, n-C14:1), EC 3.1.1.5
   2-Acyl-sn-glycero-3-phosphoethanolamine (n-C14:1) + H2O -> sn-Glycero-3-phosphoethanolamine + H+ + tetradecenoate (n-C14:1)  (cytoplasm)
   Genes: g.28311.CDS.1395
   MetaNetX MNXR94218

131. Lysophospholipase L2 (2-acylglycerophosphoethanolamine, n-C16:0), EC 3.1.1.5
   2-Acyl-sn-glycero-3-phosphoethanolamine (n-C16:0) + H2O -> sn-Glycero-3-phosphoethanolamine + H+ + Hexadecanoate (n-C16:0)  (cytoplasm)
   Genes: g.28311.CDS.1395
   MetaNetX MNXR69370

132. Lysophospholipase L2 (2-acylglycerophosphoethanolamine, n-C16:1), EC 3.1.1.5
   2-Acyl-sn-glycero-3-phosphoethanolamine (n-C16:1) + H2O -> sn-Glycero-3-phosphoethanolamine + H+ + Hexadecenoate (n-C16:1)  (cytoplasm)
   Genes: g.28311.CDS.1395
   MetaNetX MNXR94219

133. Lysophospholipase L2 (2-acylglycerophosphoethanolamine, n-C18:0), EC 3.1.1.5
   2-Acyl-sn-glycero-3-phosphoethanolamine (n-C18:0) + H2O -> sn-Glycero-3-phosphoethanolamine + H+ + octadecanoate (n-C18:0)  (cytoplasm)
   Genes: g.28311.CDS.1395
   MetaNetX MNXR69371

134. Lysophospholipase L2 (2-acylglycerophosphoethanolamine, n-C18:1), EC 3.1.1.5
   2-Acyl-sn-glycero-3-phosphoethanolamine (n-C18:1) + H2O -> sn-Glycero-3-phosphoethanolamine + H+ + octadecenoate (n-C18:1)  (cytoplasm)
   Genes: g.28311.CDS.1395
   MetaNetX MNXR94220

135. Lysophospholipase L2 (2-acylglycerophosphoglycerol, n-C12:0), EC 3.1.1.5
   2-Acyl-sn-glycero-3-phosphoglycerol (n-C12:0) + H2O -> laurate + Glycerophosphoglycerol + H+  (cytoplasm)
   Genes: g.28311.CDS.1395
   MetaNetX MNXR94221

136. Lysophospholipase L2 (2-acylglycerophosphoglycerol, n-C14:0), EC 3.1.1.5
   2-Acyl-sn-glycero-3-phosphoglycerol (n-C14:0) + H2O -> Glycerophosphoglycerol + H+ + tetradecanoate (n-C14:0)  (cytoplasm)
   Genes: g.28311.CDS.1395
   MetaNetX MNXR94222

137. Lysophospholipase L2 (2-acylglycerophosphoglycerol, n-C14:1), EC 3.1.1.5
   2-Acyl-sn-glycero-3-phosphoglycerol (n-C14:1) + H2O -> Glycerophosphoglycerol + H+ + tetradecenoate (n-C14:1)  (cytoplasm)
   Genes: g.28311.CDS.1395
   MetaNetX MNXR94223

138. Lysophospholipase L2 (2-acylglycerophosphoglycerol, n-C16:0), EC 3.1.1.5
   2-Acyl-sn-glycero-3-phosphoglycerol (n-C16:0) + H2O -> Glycerophosphoglycerol + H+ + Hexadecanoate (n-C16:0)  (cytoplasm)
   Genes: g.28311.CDS.1395
   MetaNetX MNXR94224

139. Lysophospholipase L2 (2-acylglycerophosphoglycerol, n-C16:1), EC 3.1.1.5
   2-Acyl-sn-glycero-3-phosphoglycerol (n-C16:1) + H2O -> Glycerophosphoglycerol + H+ + Hexadecenoate (n-C16:1)  (cytoplasm)
   Genes: g.28311.CDS.1395
   MetaNetX MNXR94225

140. Lysophospholipase L2 (2-acylglycerophosphoglycerol, n-C18:0), EC 3.1.1.5
   2-Acyl-sn-glycero-3-phosphoglycerol (n-C18:0) + H2O -> Glycerophosphoglycerol + H+ + octadecanoate (n-C18:0)  (cytoplasm)
   Genes: g.28311.CDS.1395
   MetaNetX MNXR94226

141. Lysophospholipase L2 (2-acylglycerophosphoglycerol, n-C18:1), EC 3.1.1.5
   2-Acyl-sn-glycero-3-phosphoglycerol (n-C18:1) + H2O -> Glycerophosphoglycerol + H+ + octadecenoate (n-C18:1)  (cytoplasm)
   Genes: g.28311.CDS.1395
   MetaNetX MNXR94227